ONIVA01G29960 targets (part 3 of 7)
Oryza nivara, PlantRegMap

Method: promoter scan with the factor's binding motif, no further support

Genes with the motif in their promoter, continued:
ONIVA03G08480, ONIVA03G08510, ONIVA03G08520, ONIVA03G08570, ONIVA03G08620, ONIVA03G08630, ONIVA03G08640, ONIVA03G08650, ONIVA03G08670, ONIVA03G08730, ONIVA03G08740, ONIVA03G08750, ONIVA03G08790, ONIVA03G08810, ONIVA03G08840, ONIVA03G08850, ONIVA03G08910, ONIVA03G08920, ONIVA03G08940, ONIVA03G08950, ONIVA03G08980, ONIVA03G09030, ONIVA03G09050, ONIVA03G09100, ONIVA03G09120,
ONIVA03G09140, ONIVA03G09210, ONIVA03G09220, ONIVA03G09230, ONIVA03G09250, ONIVA03G09260, ONIVA03G09330, ONIVA03G09440, ONIVA03G09460, ONIVA03G09470, ONIVA03G09540, ONIVA03G09600, ONIVA03G09620, ONIVA03G09690, ONIVA03G09710, ONIVA03G09730, ONIVA03G09750, ONIVA03G09760, ONIVA03G09770, ONIVA03G09790, ONIVA03G09820, ONIVA03G09830, ONIVA03G09950, ONIVA03G09960, ONIVA03G09980,
ONIVA03G10070, ONIVA03G10150, ONIVA03G10160, ONIVA03G10180, ONIVA03G10190, ONIVA03G10210, ONIVA03G10240, ONIVA03G10250, ONIVA03G10260, ONIVA03G10320, ONIVA03G10340, ONIVA03G10350, ONIVA03G10370, ONIVA03G10380, ONIVA03G10390, ONIVA03G10420, ONIVA03G10480, ONIVA03G10490, ONIVA03G10500, ONIVA03G10510, ONIVA03G10550, ONIVA03G10570, ONIVA03G10580, ONIVA03G10590, ONIVA03G10600,
ONIVA03G10620, ONIVA03G10630, ONIVA03G10770, ONIVA03G10780, ONIVA03G10810, ONIVA03G10870, ONIVA03G10940, ONIVA03G11050, ONIVA03G11060, ONIVA03G11070, ONIVA03G11240, ONIVA03G11260, ONIVA03G11380, ONIVA03G11390, ONIVA03G11440, ONIVA03G11460, ONIVA03G11470, ONIVA03G11480, ONIVA03G11490, ONIVA03G11510, ONIVA03G11520, ONIVA03G11560, ONIVA03G11580, ONIVA03G11600, ONIVA03G11640,
ONIVA03G11710, ONIVA03G11720, ONIVA03G11730, ONIVA03G11740, ONIVA03G11750, ONIVA03G11780, ONIVA03G11790, ONIVA03G11800, ONIVA03G11820, ONIVA03G11840, ONIVA03G11880, ONIVA03G11900, ONIVA03G11910, ONIVA03G11920, ONIVA03G11950, ONIVA03G11970, ONIVA03G12050, ONIVA03G12140, ONIVA03G12160, ONIVA03G12180, ONIVA03G12240, ONIVA03G12270, ONIVA03G12330, ONIVA03G12360, ONIVA03G12370,
ONIVA03G12380, ONIVA03G12390, ONIVA03G12420, ONIVA03G12430, ONIVA03G12450, ONIVA03G12460, ONIVA03G12470, ONIVA03G12480, ONIVA03G12490, ONIVA03G12530, ONIVA03G12580, ONIVA03G12590, ONIVA03G12600, ONIVA03G12620, ONIVA03G12630, ONIVA03G12660, ONIVA03G12700, ONIVA03G12770, ONIVA03G12780, ONIVA03G12800, ONIVA03G12810, ONIVA03G12840, ONIVA03G12890, ONIVA03G12910, ONIVA03G12930,
ONIVA03G13020, ONIVA03G13110, ONIVA03G13160, ONIVA03G13220, ONIVA03G13250, ONIVA03G13310, ONIVA03G13360, ONIVA03G13380, ONIVA03G13390, ONIVA03G13430, ONIVA03G13440, ONIVA03G13510, ONIVA03G13530, ONIVA03G13560, ONIVA03G13570, ONIVA03G13600, ONIVA03G13620, ONIVA03G13650, ONIVA03G13660, ONIVA03G13670, ONIVA03G13680, ONIVA03G13700, ONIVA03G13710, ONIVA03G13740, ONIVA03G13770,
ONIVA03G13810, ONIVA03G13820, ONIVA03G13860, ONIVA03G13880, ONIVA03G13890, ONIVA03G13920, ONIVA03G13940, ONIVA03G13990, ONIVA03G14000, ONIVA03G14070, ONIVA03G14100, ONIVA03G14110, ONIVA03G14170, ONIVA03G14190, ONIVA03G14200, ONIVA03G14240, ONIVA03G14270, ONIVA03G14310, ONIVA03G14340, ONIVA03G14350, ONIVA03G14360, ONIVA03G14390, ONIVA03G14410, ONIVA03G14450, ONIVA03G14510,
ONIVA03G14530, ONIVA03G14540, ONIVA03G14550, ONIVA03G14580, ONIVA03G14590, ONIVA03G14600, ONIVA03G14610, ONIVA03G14620, ONIVA03G14630, ONIVA03G14670, ONIVA03G14710, ONIVA03G14770, ONIVA03G14820, ONIVA03G14840, ONIVA03G14850, ONIVA03G14880, ONIVA03G14920, ONIVA03G14960, ONIVA03G14970, ONIVA03G14980, ONIVA03G14990, ONIVA03G15000, ONIVA03G15030, ONIVA03G15040, ONIVA03G15050,
ONIVA03G15080, ONIVA03G15090, ONIVA03G15100, ONIVA03G15120, ONIVA03G15130, ONIVA03G15140, ONIVA03G15170, ONIVA03G15180, ONIVA03G15220, ONIVA03G15250, ONIVA03G15270, ONIVA03G15290, ONIVA03G15330, ONIVA03G15380, ONIVA03G15410, ONIVA03G15420, ONIVA03G15480, ONIVA03G15500, ONIVA03G15520, ONIVA03G15530, ONIVA03G15590, ONIVA03G15600, ONIVA03G15640, ONIVA03G15660, ONIVA03G15700,
ONIVA03G15720, ONIVA03G15790, ONIVA03G15830, ONIVA03G15840, ONIVA03G15850, ONIVA03G15900, ONIVA03G15920, ONIVA03G15930, ONIVA03G15970, ONIVA03G15980, ONIVA03G16040, ONIVA03G16060, ONIVA03G16150, ONIVA03G16190, ONIVA03G16200, ONIVA03G16220, ONIVA03G16230, ONIVA03G16280, ONIVA03G16300, ONIVA03G16360, ONIVA03G16390, ONIVA03G16430, ONIVA03G16480, ONIVA03G16510, ONIVA03G16560,
ONIVA03G16600, ONIVA03G16610, ONIVA03G16620, ONIVA03G16630, ONIVA03G16670, ONIVA03G16730, ONIVA03G16750, ONIVA03G16760, ONIVA03G16810, ONIVA03G16870, ONIVA03G16890, ONIVA03G16900, ONIVA03G16910, ONIVA03G16940, ONIVA03G16950, ONIVA03G16980, ONIVA03G17020, ONIVA03G17060, ONIVA03G17140, ONIVA03G17210, ONIVA03G17220, ONIVA03G17270, ONIVA03G17310, ONIVA03G17380, ONIVA03G17400,
ONIVA03G17420, ONIVA03G17430, ONIVA03G17540, ONIVA03G17580, ONIVA03G17590, ONIVA03G17630, ONIVA03G17640, ONIVA03G17690, ONIVA03G17700, ONIVA03G17710, ONIVA03G17750, ONIVA03G17790, ONIVA03G17810, ONIVA03G17870, ONIVA03G17880, ONIVA03G17900, ONIVA03G17940, ONIVA03G17970, ONIVA03G17980, ONIVA03G17990, ONIVA03G18010, ONIVA03G18020, ONIVA03G18030, ONIVA03G18040, ONIVA03G18050,
ONIVA03G18060, ONIVA03G18070, ONIVA03G18080, ONIVA03G18090, ONIVA03G18110, ONIVA03G18120, ONIVA03G18140, ONIVA03G18180, ONIVA03G18190, ONIVA03G18230, ONIVA03G18250, ONIVA03G18260, ONIVA03G18330, ONIVA03G18340, ONIVA03G18350, ONIVA03G18380, ONIVA03G18390, ONIVA03G18410, ONIVA03G18430, ONIVA03G18450, ONIVA03G18470, ONIVA03G18480, ONIVA03G18490, ONIVA03G18520, ONIVA03G18540,
ONIVA03G18560, ONIVA03G18570, ONIVA03G18650, ONIVA03G18690, ONIVA03G18700, ONIVA03G18710, ONIVA03G18730, ONIVA03G18740, ONIVA03G18760, ONIVA03G18770, ONIVA03G18820, ONIVA03G18830, ONIVA03G18850, ONIVA03G18880, ONIVA03G18890, ONIVA03G18920, ONIVA03G18930, ONIVA03G18940, ONIVA03G18960, ONIVA03G18990, ONIVA03G19000, ONIVA03G19010, ONIVA03G19030, ONIVA03G19060, ONIVA03G19080,
ONIVA03G19110, ONIVA03G19120, ONIVA03G19130, ONIVA03G19150, ONIVA03G19180, ONIVA03G19190, ONIVA03G19200, ONIVA03G19250, ONIVA03G19260, ONIVA03G19270, ONIVA03G19280, ONIVA03G19290, ONIVA03G19330, ONIVA03G19380, ONIVA03G19390, ONIVA03G19420, ONIVA03G19430, ONIVA03G19450, ONIVA03G19460, ONIVA03G19510, ONIVA03G19520, ONIVA03G19530, ONIVA03G19600, ONIVA03G19640, ONIVA03G19670,
ONIVA03G19700, ONIVA03G19710, ONIVA03G19750, ONIVA03G19810, ONIVA03G19830, ONIVA03G19860, ONIVA03G19880, ONIVA03G19890, ONIVA03G19910, ONIVA03G19920, ONIVA03G19950, ONIVA03G19960, ONIVA03G19970, ONIVA03G20040, ONIVA03G20050, ONIVA03G20080, ONIVA03G20090, ONIVA03G20110, ONIVA03G20150, ONIVA03G20190, ONIVA03G20200, ONIVA03G20210, ONIVA03G20220, ONIVA03G20250, ONIVA03G20260,
ONIVA03G20340, ONIVA03G20360, ONIVA03G20450, ONIVA03G20580, ONIVA03G20600, ONIVA03G20670, ONIVA03G20710, ONIVA03G20720, ONIVA03G20760, ONIVA03G20800, ONIVA03G20830, ONIVA03G20860, ONIVA03G20890, ONIVA03G20930, ONIVA03G20960, ONIVA03G20970, ONIVA03G20990, ONIVA03G21040, ONIVA03G21050, ONIVA03G21090, ONIVA03G21100, ONIVA03G21120, ONIVA03G21130, ONIVA03G21140, ONIVA03G21170,
ONIVA03G21190, ONIVA03G21200, ONIVA03G21220, ONIVA03G21260, ONIVA03G21280, ONIVA03G21320, ONIVA03G21360, ONIVA03G21370, ONIVA03G21420, ONIVA03G21480, ONIVA03G21490, ONIVA03G21530, ONIVA03G21540, ONIVA03G21590, ONIVA03G21600, ONIVA03G21640, ONIVA03G21650, ONIVA03G21660, ONIVA03G21700, ONIVA03G21730, ONIVA03G21740, ONIVA03G21750, ONIVA03G21800, ONIVA03G21850, ONIVA03G21940,
ONIVA03G22000, ONIVA03G22010, ONIVA03G22050, ONIVA03G22070, ONIVA03G22090, ONIVA03G22100, ONIVA03G22110, ONIVA03G22120, ONIVA03G22150, ONIVA03G22160, ONIVA03G22190, ONIVA03G22220, ONIVA03G22320, ONIVA03G22340, ONIVA03G22390, ONIVA03G22420, ONIVA03G22430, ONIVA03G22440, ONIVA03G22450, ONIVA03G22480, ONIVA03G22500, ONIVA03G22540, ONIVA03G22560, ONIVA03G22580, ONIVA03G22640,
ONIVA03G22650, ONIVA03G22710, ONIVA03G22720, ONIVA03G22740, ONIVA03G22750, ONIVA03G22830, ONIVA03G22850, ONIVA03G22870, ONIVA03G22880, ONIVA03G22910, ONIVA03G22930, ONIVA03G22940, ONIVA03G22970, ONIVA03G23050, ONIVA03G23060, ONIVA03G23100, ONIVA03G23150, ONIVA03G23170, ONIVA03G23180, ONIVA03G23210, ONIVA03G23220, ONIVA03G23250, ONIVA03G23260, ONIVA03G23290, ONIVA03G23310,
ONIVA03G23320, ONIVA03G23330, ONIVA03G23350, ONIVA03G23360, ONIVA03G23370, ONIVA03G23380, ONIVA03G23400, ONIVA03G23420, ONIVA03G23470, ONIVA03G23520, ONIVA03G23570, ONIVA03G23580, ONIVA03G23600, ONIVA03G23610, ONIVA03G23630, ONIVA03G23640, ONIVA03G23650, ONIVA03G23660, ONIVA03G23720, ONIVA03G23740, ONIVA03G23770, ONIVA03G23780, ONIVA03G23820, ONIVA03G23840, ONIVA03G23900,
ONIVA03G23950, ONIVA03G23990, ONIVA03G24000, ONIVA03G24040, ONIVA03G24060, ONIVA03G24110, ONIVA03G24120, ONIVA03G24140, ONIVA03G24150, ONIVA03G24210, ONIVA03G24300, ONIVA03G24340, ONIVA03G24350, ONIVA03G24390, ONIVA03G24420, ONIVA03G24450, ONIVA03G24480, ONIVA03G24490, ONIVA03G24520, ONIVA03G24530, ONIVA03G24610, ONIVA03G24630, ONIVA03G24680, ONIVA03G24690, ONIVA03G24780,
ONIVA03G24810, ONIVA03G24840, ONIVA03G24920, ONIVA03G24940, ONIVA03G25130, ONIVA03G25170, ONIVA03G25180, ONIVA03G25190, ONIVA03G25220, ONIVA03G25240, ONIVA03G25280, ONIVA03G25290, ONIVA03G25320, ONIVA03G25330, ONIVA03G25340, ONIVA03G25350, ONIVA03G25360, ONIVA03G25430, ONIVA03G25500, ONIVA03G25520, ONIVA03G25540, ONIVA03G25550, ONIVA03G25570, ONIVA03G25620, ONIVA03G25630,
ONIVA03G25650, ONIVA03G25680, ONIVA03G25690, ONIVA03G25720, ONIVA03G25780, ONIVA03G25800, ONIVA03G25900, ONIVA03G25910, ONIVA03G25960, ONIVA03G25980, ONIVA03G25990, ONIVA03G26000, ONIVA03G26020, ONIVA03G26030, ONIVA03G26040, ONIVA03G26050, ONIVA03G26080, ONIVA03G26090, ONIVA03G26100, ONIVA03G26120, ONIVA03G26140, ONIVA03G26170, ONIVA03G26190, ONIVA03G26210, ONIVA03G26250,
ONIVA03G26270, ONIVA03G26280, ONIVA03G26320, ONIVA03G26330, ONIVA03G26340, ONIVA03G26370, ONIVA03G26380, ONIVA03G26420, ONIVA03G26430, ONIVA03G26440, ONIVA03G26480, ONIVA03G26530, ONIVA03G26550, ONIVA03G26560, ONIVA03G26580, ONIVA03G26600, ONIVA03G26610, ONIVA03G26650, ONIVA03G26700, ONIVA03G26720, ONIVA03G26730, ONIVA03G26740, ONIVA03G26750, ONIVA03G26760, ONIVA03G26780,
ONIVA03G26790, ONIVA03G26810, ONIVA03G26820, ONIVA03G26830, ONIVA03G26840, ONIVA03G26890, ONIVA03G26940, ONIVA03G26950, ONIVA03G26980, ONIVA03G27010, ONIVA03G27020, ONIVA03G27030, ONIVA03G27060, ONIVA03G27080, ONIVA03G27110, ONIVA03G27150, ONIVA03G27190, ONIVA03G27220, ONIVA03G27270, ONIVA03G27390, ONIVA03G27420, ONIVA03G27430, ONIVA03G27470, ONIVA03G27480, ONIVA03G27490,
ONIVA03G27500, ONIVA03G27550, ONIVA03G27560, ONIVA03G27570, ONIVA03G27580, ONIVA03G27600, ONIVA03G27610, ONIVA03G27690, ONIVA03G27700, ONIVA03G27710, ONIVA03G27730, ONIVA03G27800, ONIVA03G27810, ONIVA03G27830, ONIVA03G27900, ONIVA03G27930, ONIVA03G27940, ONIVA03G27970, ONIVA03G27980, ONIVA03G27990, ONIVA03G28020, ONIVA03G28100, ONIVA03G28210, ONIVA03G28230, ONIVA03G28260,
ONIVA03G28330, ONIVA03G28340, ONIVA03G28350, ONIVA03G28360, ONIVA03G28370, ONIVA03G28390, ONIVA03G28400, ONIVA03G28440, ONIVA03G28450, ONIVA03G28500, ONIVA03G28510, ONIVA03G28520, ONIVA03G28530, ONIVA03G28580, ONIVA03G28590, ONIVA03G28600, ONIVA03G28630, ONIVA03G28640, ONIVA03G28650, ONIVA03G28690, ONIVA03G28730, ONIVA03G28740, ONIVA03G28780, ONIVA03G28820, ONIVA03G28860,
ONIVA03G28880, ONIVA03G28950, ONIVA03G28960, ONIVA03G28970, ONIVA03G28990, ONIVA03G29010, ONIVA03G29020, ONIVA03G29040, ONIVA03G29060, ONIVA03G29070, ONIVA03G29080, ONIVA03G29100, ONIVA03G29140, ONIVA03G29150, ONIVA03G29190, ONIVA03G29300, ONIVA03G29310, ONIVA03G29340, ONIVA03G29390, ONIVA03G29400, ONIVA03G29490, ONIVA03G29530, ONIVA03G29540, ONIVA03G29570, ONIVA03G29580,
ONIVA03G29590, ONIVA03G29610, ONIVA03G29620, ONIVA03G29680, ONIVA03G29740, ONIVA03G29760, ONIVA03G29820, ONIVA03G29830, ONIVA03G29840, ONIVA03G29850, ONIVA03G29900, ONIVA03G29940, ONIVA03G29950, ONIVA03G29980, ONIVA03G30020, ONIVA03G30040, ONIVA03G30060, ONIVA03G30070, ONIVA03G30120, ONIVA03G30130, ONIVA03G30160, ONIVA03G30190, ONIVA03G30200, ONIVA03G30210, ONIVA03G30220,
ONIVA03G30230, ONIVA03G30240, ONIVA03G30260, ONIVA03G30270, ONIVA03G30310, ONIVA03G30330, ONIVA03G30340, ONIVA03G30370, ONIVA03G30390, ONIVA03G30420, ONIVA03G30430, ONIVA03G30470, ONIVA03G30520, ONIVA03G30570, ONIVA03G30590, ONIVA03G30720, ONIVA03G30740, ONIVA03G30750, ONIVA03G30820, ONIVA03G30830, ONIVA03G30850, ONIVA03G30900, ONIVA03G30940, ONIVA03G30970, ONIVA03G30990,
ONIVA03G31010, ONIVA03G31020, ONIVA03G31040, ONIVA03G31050, ONIVA03G31080, ONIVA03G31100, ONIVA03G31130, ONIVA03G31170, ONIVA03G31190, ONIVA03G31200, ONIVA03G31230, ONIVA03G31240, ONIVA03G31260, ONIVA03G31280, ONIVA03G31290, ONIVA03G31300, ONIVA03G31320, ONIVA03G31330, ONIVA03G31370, ONIVA03G31440, ONIVA03G31460, ONIVA03G31540, ONIVA03G31550, ONIVA03G31600, ONIVA03G31610,
ONIVA03G31630, ONIVA03G31640, ONIVA03G31650, ONIVA03G31680, ONIVA03G31830, ONIVA03G31840, ONIVA03G31860, ONIVA03G31910, ONIVA03G31940, ONIVA03G31970, ONIVA03G32020, ONIVA03G32050, ONIVA03G32100, ONIVA03G32110, ONIVA03G32160, ONIVA03G32170, ONIVA03G32210, ONIVA03G32250, ONIVA03G32270, ONIVA03G32300, ONIVA03G32320, ONIVA03G32330, ONIVA03G32390, ONIVA03G32400, ONIVA03G32410,
ONIVA03G32440, ONIVA03G32490, ONIVA03G32500, ONIVA03G32520, ONIVA03G32600, ONIVA03G32610, ONIVA03G32630, ONIVA03G32640, ONIVA03G32670, ONIVA03G32680, ONIVA03G32710, ONIVA03G32740, ONIVA03G32790, ONIVA03G32860, ONIVA03G32870, ONIVA03G32880, ONIVA03G32920, ONIVA03G32940, ONIVA03G32950, ONIVA03G32960, ONIVA03G33000, ONIVA03G33010, ONIVA03G33030, ONIVA03G33070, ONIVA03G33080,
ONIVA03G33090, ONIVA03G33120, ONIVA03G33180, ONIVA03G33240, ONIVA03G33250, ONIVA03G33280, ONIVA03G33360, ONIVA03G33400, ONIVA03G33450, ONIVA03G33470, ONIVA03G33480, ONIVA03G33490, ONIVA03G33500, ONIVA03G33530, ONIVA03G33570, ONIVA03G33600, ONIVA03G33620, ONIVA03G33640, ONIVA03G33660, ONIVA03G33710, ONIVA03G33720, ONIVA03G33750, ONIVA03G33770, ONIVA03G33790, ONIVA03G33820,
ONIVA03G33860, ONIVA03G33870, ONIVA03G33880, ONIVA03G33890, ONIVA03G33930, ONIVA03G33970, ONIVA03G33990, ONIVA03G34010, ONIVA03G34020, ONIVA03G34070, ONIVA03G34150, ONIVA03G34210, ONIVA03G34280, ONIVA03G34320, ONIVA03G34350, ONIVA03G34380, ONIVA03G34390, ONIVA03G34410, ONIVA03G34420, ONIVA03G34430, ONIVA03G34450, ONIVA03G34510, ONIVA03G34530, ONIVA03G34540, ONIVA03G34570,
ONIVA03G34590, ONIVA03G34600, ONIVA03G34620, ONIVA03G34640, ONIVA03G34680, ONIVA03G34740, ONIVA03G34790, ONIVA03G34800, ONIVA03G34830, ONIVA03G34880, ONIVA03G34900, ONIVA03G34910, ONIVA03G34920, ONIVA03G34930, ONIVA03G34940, ONIVA03G34950, ONIVA03G34960, ONIVA03G34990, ONIVA03G35010, ONIVA03G35030, ONIVA03G35050, ONIVA03G35060, ONIVA03G35070, ONIVA03G35080, ONIVA03G35100,
ONIVA03G35110, ONIVA03G35150, ONIVA03G35170, ONIVA03G35200, ONIVA03G35230, ONIVA03G35240, ONIVA03G35270, ONIVA03G35280, ONIVA03G35290, ONIVA03G35300, ONIVA03G35310, ONIVA03G35340, ONIVA03G35430, ONIVA03G35440, ONIVA03G35480, ONIVA03G35490, ONIVA03G35500, ONIVA03G35510, ONIVA03G35530, ONIVA03G35540, ONIVA03G35550, ONIVA03G35580, ONIVA03G35590, ONIVA03G35610, ONIVA03G35630,
ONIVA03G35640, ONIVA03G35650, ONIVA03G35680, ONIVA03G35700, ONIVA03G35710, ONIVA03G35740, ONIVA03G35770, ONIVA03G35790, ONIVA03G35810, ONIVA03G35840, ONIVA03G35850, ONIVA03G35880, ONIVA03G35910, ONIVA03G35920, ONIVA03G35960, ONIVA03G35980, ONIVA03G36010, ONIVA03G36040, ONIVA03G36110, ONIVA03G36120, ONIVA03G36140, ONIVA03G36150, ONIVA03G36170, ONIVA03G36190, ONIVA03G36230,
ONIVA03G36260, ONIVA03G36270, ONIVA03G36360, ONIVA03G36370, ONIVA03G36390, ONIVA03G36410, ONIVA03G36470, ONIVA03G36480, ONIVA03G36500, ONIVA03G36520, ONIVA03G36530, ONIVA03G36540, ONIVA03G36550, ONIVA03G36580, ONIVA03G36630, ONIVA03G36690, ONIVA03G36780, ONIVA03G36880, ONIVA03G36900, ONIVA03G36910, ONIVA03G36930, ONIVA03G36950, ONIVA03G36960, ONIVA03G36980, ONIVA03G37010,
ONIVA03G37040, ONIVA03G37050, ONIVA03G37070, ONIVA03G37090, ONIVA03G37120, ONIVA03G37250, ONIVA03G37290, ONIVA03G37300, ONIVA03G37310, ONIVA03G37330, ONIVA03G37360, ONIVA03G37370, ONIVA03G37400, ONIVA03G37410, ONIVA03G37420, ONIVA03G37430, ONIVA03G37440, ONIVA03G37450, ONIVA03G37460, ONIVA03G37500, ONIVA03G37510, ONIVA03G37550, ONIVA03G37560, ONIVA03G37570, ONIVA03G37600,
ONIVA03G37630, ONIVA03G37650, ONIVA03G37660, ONIVA03G37670, ONIVA03G37680, ONIVA03G37700, ONIVA03G37710, ONIVA03G37720, ONIVA03G37730, ONIVA03G37780, ONIVA03G37810, ONIVA03G37840, ONIVA03G37850, ONIVA03G37860, ONIVA03G37870, ONIVA03G37880, ONIVA03G37890, ONIVA03G37900, ONIVA03G38020, ONIVA03G38030, ONIVA03G38040, ONIVA03G38060, ONIVA03G38080, ONIVA03G38100, ONIVA03G38140,
ONIVA03G38150, ONIVA03G38170, ONIVA03G38180, ONIVA03G38190, ONIVA03G38210, ONIVA03G38230, ONIVA03G38240, ONIVA03G38260, ONIVA03G38290, ONIVA03G38320, ONIVA03G38340, ONIVA03G38350, ONIVA03G38370, ONIVA03G38380, ONIVA03G38390, ONIVA03G38400, ONIVA03G38410, ONIVA03G38460, ONIVA03G38470, ONIVA03G38520, ONIVA03G38550, ONIVA03G38560, ONIVA03G38580, ONIVA03G38590, ONIVA03G38610,
ONIVA03G38650, ONIVA03G38670, ONIVA03G38690, ONIVA03G38710, ONIVA03G38730, ONIVA03G38740, ONIVA03G38750, ONIVA03G38780, ONIVA03G38830, ONIVA03G38850, ONIVA03G38950, ONIVA03G39000, ONIVA03G39010, ONIVA03G39020, ONIVA03G39060, ONIVA03G39070, ONIVA03G39080, ONIVA03G39090, ONIVA03G39100, ONIVA03G39130, ONIVA03G39140, ONIVA03G39160, ONIVA03G39220, ONIVA03G39230, ONIVA03G39280,
ONIVA03G39290, ONIVA03G39320, ONIVA03G39330, ONIVA03G39360, ONIVA03G39450, ONIVA03G39460, ONIVA03G39480, ONIVA03G39510, ONIVA03G39520, ONIVA03G39580, ONIVA03G39610, ONIVA03G39650, ONIVA03G39730, ONIVA03G39850, ONIVA03G39860, ONIVA03G39930, ONIVA03G39940, ONIVA03G39950, ONIVA03G39970, ONIVA03G39980, ONIVA03G39990, ONIVA03G40010, ONIVA03G40050, ONIVA03G40080, ONIVA03G40100,
ONIVA03G40140, ONIVA03G40150, ONIVA03G40170, ONIVA03G40190, ONIVA03G40200, ONIVA03G40260, ONIVA03G40310, ONIVA03G40330, ONIVA03G40360, ONIVA03G40380, ONIVA03G40460, ONIVA03G40470, ONIVA03G40500, ONIVA03G40510, ONIVA03G40520, ONIVA03G40530, ONIVA03G40550, ONIVA03G40570, ONIVA03G40580, ONIVA03G40590, ONIVA03G40600, ONIVA03G40620, ONIVA03G40650, ONIVA03G40660, ONIVA03G40670,
ONIVA03G40690, ONIVA03G40710, ONIVA03G40740, ONIVA03G40790, ONIVA03G40800, ONIVA03G40810, ONIVA03G40870, ONIVA03G40890, ONIVA03G40900, ONIVA03G40950, ONIVA03G41000, ONIVA03G41040, ONIVA03G41060, ONIVA03G41080, ONIVA03G41100, ONIVA03G41120, ONIVA03G41130, ONIVA03G41140, ONIVA03G41150, ONIVA03G41160, ONIVA03G41170, ONIVA03G41180, ONIVA03G41200, ONIVA03G41220, ONIVA03G41280,
ONIVA03G41340, ONIVA03G41390, ONIVA03G41420, ONIVA03G41490, ONIVA03G41500, ONIVA03G41510, ONIVA03G41540, ONIVA03G41560, ONIVA03G41570, ONIVA03G41620, ONIVA03G41630, ONIVA03G41680, ONIVA03G41690, ONIVA03G41710, ONIVA03G41720, ONIVA03G41730, ONIVA03G41740, ONIVA03G41760, ONIVA03G41810, ONIVA03G41820, ONIVA03G41860, ONIVA03G41890, ONIVA03G41900, ONIVA03G41990, ONIVA03G42030,
ONIVA03G42040, ONIVA03G42070, ONIVA03G42080, ONIVA03G42100, ONIVA03G42150, ONIVA03G42180, ONIVA03G42270, ONIVA03G42280, ONIVA03G42300, ONIVA03G42320, ONIVA03G42360, ONIVA03G42410, ONIVA03G42440, ONIVA03G42510, ONIVA03G42570, ONIVA03G42580, ONIVA03G42590, ONIVA03G42610, ONIVA03G42630, ONIVA03G42640, ONIVA03G42650, ONIVA03G42670, ONIVA03G42680, ONIVA03G42760, ONIVA03G42770,
ONIVA03G42870, ONIVA03G42880, ONIVA03G42900, ONIVA03G42910, ONIVA03G42930, ONIVA03G42940, ONIVA03G42960, ONIVA03G42970, ONIVA03G42980, ONIVA03G43010, ONIVA03G43030, ONIVA03G43060, ONIVA03G43070, ONIVA03G43100, ONIVA03G43110, ONIVA03G43130, ONIVA03G43140, ONIVA03G43150, ONIVA03G43170, ONIVA03G43190, ONIVA03G43210, ONIVA03G43220, ONIVA03G43230, ONIVA03G43240, ONIVA03G43250,
ONIVA03G43260, ONIVA03G43300, ONIVA03G43320, ONIVA03G43350, ONIVA03G43360, ONIVA03G43380, ONIVA03G43390, ONIVA03G43410, ONIVA03G43430, ONIVA03G43440, ONIVA03G43470, ONIVA03G43480, ONIVA03G43490, ONIVA03G43510, ONIVA03G43520, ONIVA03G43550, ONIVA03G43620, ONIVA03G43630, ONIVA03G43690, ONIVA03G43700, ONIVA03G43730, ONIVA03G43740, ONIVA03G43760, ONIVA03G43770, ONIVA03G43820,
ONIVA03G43850, ONIVA03G43870, ONIVA03G43900, ONIVA03G43910, ONIVA03G43950, ONIVA03G43970, ONIVA03G44060, ONIVA03G44070, ONIVA04G00030, ONIVA04G00070, ONIVA04G00080, ONIVA04G00110, ONIVA04G00120, ONIVA04G00200, ONIVA04G00220, ONIVA04G00230, ONIVA04G00240, ONIVA04G00300, ONIVA04G00320, ONIVA04G00400, ONIVA04G00460, ONIVA04G00480, ONIVA04G00490, ONIVA04G00500, ONIVA04G00510,
ONIVA04G00590, ONIVA04G00600, ONIVA04G00610, ONIVA04G00620, ONIVA04G00640, ONIVA04G00700, ONIVA04G00770, ONIVA04G00830, ONIVA04G00870, ONIVA04G00920, ONIVA04G00980, ONIVA04G01040, ONIVA04G01220, ONIVA04G01240, ONIVA04G01250, ONIVA04G01260, ONIVA04G01330, ONIVA04G01340, ONIVA04G01420, ONIVA04G01450, ONIVA04G01480, ONIVA04G01490, ONIVA04G01500, ONIVA04G01610, ONIVA04G01670,
ONIVA04G01680, ONIVA04G01780, ONIVA04G01930, ONIVA04G02000, ONIVA04G02010, ONIVA04G02050, ONIVA04G02090, ONIVA04G02100, ONIVA04G02130, ONIVA04G02140, ONIVA04G02160, ONIVA04G02180, ONIVA04G02200, ONIVA04G02210, ONIVA04G02270, ONIVA04G02280, ONIVA04G02300, ONIVA04G02340, ONIVA04G02390, ONIVA04G02410, ONIVA04G02430, ONIVA04G02440, ONIVA04G02450, ONIVA04G02490, ONIVA04G02520,
ONIVA04G02560, ONIVA04G02590, ONIVA04G02730, ONIVA04G02760, ONIVA04G02830, ONIVA04G02870, ONIVA04G03030, ONIVA04G03040, ONIVA04G03070, ONIVA04G03090, ONIVA04G03130, ONIVA04G03180, ONIVA04G03200, ONIVA04G03280, ONIVA04G03290, ONIVA04G03300, ONIVA04G03310, ONIVA04G03330, ONIVA04G03360, ONIVA04G03370, ONIVA04G03400, ONIVA04G03420, ONIVA04G03440, ONIVA04G03480, ONIVA04G03490,
ONIVA04G03510, ONIVA04G03550, ONIVA04G03570, ONIVA04G03600, ONIVA04G03620, ONIVA04G03630, ONIVA04G03650, ONIVA04G03690, ONIVA04G03710, ONIVA04G03740, ONIVA04G03750, ONIVA04G03760, ONIVA04G03790, ONIVA04G03880, ONIVA04G03900, ONIVA04G03930, ONIVA04G04030, ONIVA04G04060, ONIVA04G04070, ONIVA04G04090, ONIVA04G04140, ONIVA04G04160, ONIVA04G04170, ONIVA04G04230, ONIVA04G04270,
ONIVA04G04300, ONIVA04G04310, ONIVA04G04360, ONIVA04G04390, ONIVA04G04440, ONIVA04G04460, ONIVA04G04540, ONIVA04G04590, ONIVA04G04600, ONIVA04G04610, ONIVA04G04620, ONIVA04G04630, ONIVA04G04640, ONIVA04G04660, ONIVA04G04670, ONIVA04G04690, ONIVA04G04700, ONIVA04G04720, ONIVA04G04740, ONIVA04G04750, ONIVA04G04760, ONIVA04G04770, ONIVA04G04810, ONIVA04G04850, ONIVA04G04870,
ONIVA04G04910, ONIVA04G04920, ONIVA04G04930, ONIVA04G04940, ONIVA04G04980, ONIVA04G04990, ONIVA04G05050, ONIVA04G05090, ONIVA04G05100, ONIVA04G05170, ONIVA04G05200, ONIVA04G05210, ONIVA04G05220, ONIVA04G05240, ONIVA04G05250, ONIVA04G05260, ONIVA04G05280, ONIVA04G05290, ONIVA04G05300, ONIVA04G05350, ONIVA04G05370, ONIVA04G05380, ONIVA04G05400, ONIVA04G05460, ONIVA04G05480,
ONIVA04G05490, ONIVA04G05500, ONIVA04G05520, ONIVA04G05550, ONIVA04G05560, ONIVA04G05630, ONIVA04G05640, ONIVA04G05730, ONIVA04G05750, ONIVA04G05770, ONIVA04G05780, ONIVA04G05800, ONIVA04G05910, ONIVA04G05920, ONIVA04G05940, ONIVA04G06010, ONIVA04G06020, ONIVA04G06040, ONIVA04G06050, ONIVA04G06070, ONIVA04G06080, ONIVA04G06100, ONIVA04G06110, ONIVA04G06130, ONIVA04G06140,
ONIVA04G06150, ONIVA04G06200, ONIVA04G06210, ONIVA04G06220, ONIVA04G06230, ONIVA04G06250, ONIVA04G06290, ONIVA04G06330, ONIVA04G06390, ONIVA04G06450, ONIVA04G06460, ONIVA04G06480, ONIVA04G06490, ONIVA04G06510, ONIVA04G06520, ONIVA04G06570, ONIVA04G06690, ONIVA04G06700, ONIVA04G06710, ONIVA04G06770, ONIVA04G06780, ONIVA04G06790, ONIVA04G06860, ONIVA04G06880, ONIVA04G06900,
ONIVA04G06910, ONIVA04G06920, ONIVA04G06930, ONIVA04G06940, ONIVA04G06960, ONIVA04G06980, ONIVA04G07000, ONIVA04G07010, ONIVA04G07020, ONIVA04G07030, ONIVA04G07100, ONIVA04G07140, ONIVA04G07200, ONIVA04G07300, ONIVA04G07310, ONIVA04G07420, ONIVA04G07430, ONIVA04G07490, ONIVA04G07550, ONIVA04G07570, ONIVA04G07640, ONIVA04G07690, ONIVA04G07700, ONIVA04G07710, ONIVA04G07730,
ONIVA04G07750, ONIVA04G07810, ONIVA04G07870, ONIVA04G07890, ONIVA04G07900, ONIVA04G07910, ONIVA04G07930, ONIVA04G07940, ONIVA04G07950, ONIVA04G08060, ONIVA04G08070, ONIVA04G08090, ONIVA04G08120, ONIVA04G08180, ONIVA04G08200, ONIVA04G08210, ONIVA04G08230, ONIVA04G08270, ONIVA04G08300, ONIVA04G08330, ONIVA04G08340, ONIVA04G08370, ONIVA04G08400, ONIVA04G08420, ONIVA04G08430,
ONIVA04G08440, ONIVA04G08450, ONIVA04G08510, ONIVA04G08520, ONIVA04G08560, ONIVA04G08580, ONIVA04G08590, ONIVA04G08630, ONIVA04G08650, ONIVA04G08660, ONIVA04G08690, ONIVA04G08700, ONIVA04G08720, ONIVA04G08790, ONIVA04G08850, ONIVA04G08900, ONIVA04G08920, ONIVA04G09020, ONIVA04G09090, ONIVA04G09110, ONIVA04G09120, ONIVA04G09170, ONIVA04G09200, ONIVA04G09220, ONIVA04G09240,
ONIVA04G09290, ONIVA04G09310, ONIVA04G09320, ONIVA04G09330, ONIVA04G09350, ONIVA04G09420, ONIVA04G09440, ONIVA04G09480, ONIVA04G09490, ONIVA04G09500, ONIVA04G09510, ONIVA04G09520, ONIVA04G09550, ONIVA04G09580, ONIVA04G09600, ONIVA04G09650, ONIVA04G09680, ONIVA04G09690, ONIVA04G09740, ONIVA04G09760, ONIVA04G09790, ONIVA04G09820, ONIVA04G09850, ONIVA04G09870, ONIVA04G09880,
ONIVA04G09950, ONIVA04G10010, ONIVA04G10030, ONIVA04G10060, ONIVA04G10080, ONIVA04G10110, ONIVA04G10140, ONIVA04G10150, ONIVA04G10170, ONIVA04G10180, ONIVA04G10200, ONIVA04G10210, ONIVA04G10220, ONIVA04G10260, ONIVA04G10270, ONIVA04G10290, ONIVA04G10300, ONIVA04G10310, ONIVA04G10320, ONIVA04G10330, ONIVA04G10340, ONIVA04G10350, ONIVA04G10360, ONIVA04G10430, ONIVA04G10440,
ONIVA04G10490, ONIVA04G10500, ONIVA04G10510, ONIVA04G10520, ONIVA04G10540, ONIVA04G10570, ONIVA04G10650, ONIVA04G10670, ONIVA04G10690, ONIVA04G10710, ONIVA04G10720, ONIVA04G10750, ONIVA04G10760, ONIVA04G10790, ONIVA04G10850, ONIVA04G10860, ONIVA04G10910, ONIVA04G10940, ONIVA04G10960, ONIVA04G11010, ONIVA04G11030, ONIVA04G11050, ONIVA04G11070, ONIVA04G11080, ONIVA04G11100,
ONIVA04G11110, ONIVA04G11120, ONIVA04G11130, ONIVA04G11140, ONIVA04G11150, ONIVA04G11180, ONIVA04G11190, ONIVA04G11210, ONIVA04G11220, ONIVA04G11270, ONIVA04G11310, ONIVA04G11320, ONIVA04G11330, ONIVA04G11340, ONIVA04G11350, ONIVA04G11370, ONIVA04G11440, ONIVA04G11470, ONIVA04G11480, ONIVA04G11510, ONIVA04G11530, ONIVA04G11540, ONIVA04G11550, ONIVA04G11560, ONIVA04G11570,
ONIVA04G11590, ONIVA04G11600, ONIVA04G11610, ONIVA04G11620, ONIVA04G11630, ONIVA04G11640, ONIVA04G11660, ONIVA04G11680, ONIVA04G11730, ONIVA04G11740, ONIVA04G11750, ONIVA04G11760, ONIVA04G11790, ONIVA04G11810, ONIVA04G11820, ONIVA04G11830, ONIVA04G11840, ONIVA04G11880, ONIVA04G11890, ONIVA04G11910, ONIVA04G11920, ONIVA04G11950, ONIVA04G11960, ONIVA04G11970, ONIVA04G12020,
ONIVA04G12050, ONIVA04G12060, ONIVA04G12070, ONIVA04G12100, ONIVA04G12120, ONIVA04G12160, ONIVA04G12180, ONIVA04G12200, ONIVA04G12250, ONIVA04G12270, ONIVA04G12310, ONIVA04G12360, ONIVA04G12370, ONIVA04G12390, ONIVA04G12400, ONIVA04G12430, ONIVA04G12460, ONIVA04G12510, ONIVA04G12520, ONIVA04G12540, ONIVA04G12600, ONIVA04G12610, ONIVA04G12640, ONIVA04G12650, ONIVA04G12680,
ONIVA04G12690, ONIVA04G12710, ONIVA04G12750, ONIVA04G12780, ONIVA04G12790, ONIVA04G12830, ONIVA04G12890, ONIVA04G12920, ONIVA04G12930, ONIVA04G12980, ONIVA04G13020, ONIVA04G13030, ONIVA04G13080, ONIVA04G13110, ONIVA04G13120, ONIVA04G13170, ONIVA04G13180, ONIVA04G13240, ONIVA04G13250, ONIVA04G13260, ONIVA04G13270, ONIVA04G13280, ONIVA04G13290, ONIVA04G13300, ONIVA04G13310,
ONIVA04G13320, ONIVA04G13350, ONIVA04G13390, ONIVA04G13410, ONIVA04G13420, ONIVA04G13490, ONIVA04G13510, ONIVA04G13540, ONIVA04G13550, ONIVA04G13570, ONIVA04G13600, ONIVA04G13610, ONIVA04G13630, ONIVA04G13690, ONIVA04G13720, ONIVA04G13780, ONIVA04G13800, ONIVA04G13810, ONIVA04G13820, ONIVA04G13830, ONIVA04G13840, ONIVA04G13850, ONIVA04G13890, ONIVA04G13940, ONIVA04G13960,
ONIVA04G13970, ONIVA04G14100, ONIVA04G14110, ONIVA04G14120, ONIVA04G14140, ONIVA04G14180, ONIVA04G14190, ONIVA04G14220, ONIVA04G14240, ONIVA04G14250, ONIVA04G14280, ONIVA04G14300, ONIVA04G14320, ONIVA04G14340, ONIVA04G14350, ONIVA04G14360, ONIVA04G14380, ONIVA04G14430, ONIVA04G14460, ONIVA04G14480, ONIVA04G14540, ONIVA04G14580, ONIVA04G14600, ONIVA04G14610, ONIVA04G14650,
ONIVA04G14660, ONIVA04G14670, ONIVA04G14710, ONIVA04G14720, ONIVA04G14740, ONIVA04G14810, ONIVA04G14830, ONIVA04G14840, ONIVA04G14860, ONIVA04G14890, ONIVA04G14920, ONIVA04G14940, ONIVA04G14950, ONIVA04G14960, ONIVA04G15030, ONIVA04G15040, ONIVA04G15070, ONIVA04G15080, ONIVA04G15090, ONIVA04G15100, ONIVA04G15230, ONIVA04G15270, ONIVA04G15290, ONIVA04G15300, ONIVA04G15310,
ONIVA04G15340, ONIVA04G15440, ONIVA04G15470, ONIVA04G15490, ONIVA04G15500, ONIVA04G15530, ONIVA04G15620, ONIVA04G15660, ONIVA04G15690, ONIVA04G15750, ONIVA04G15760, ONIVA04G15830, ONIVA04G15850, ONIVA04G15870, ONIVA04G15900, ONIVA04G15920, ONIVA04G15930, ONIVA04G15950, ONIVA04G15960, ONIVA04G16000, ONIVA04G16040, ONIVA04G16050, ONIVA04G16060, ONIVA04G16150, ONIVA04G16180,
ONIVA04G16260, ONIVA04G16300, ONIVA04G16320, ONIVA04G16340, ONIVA04G16350, ONIVA04G16360, ONIVA04G16450, ONIVA04G16500, ONIVA04G16510, ONIVA04G16540, ONIVA04G16550, ONIVA04G16580, ONIVA04G16600, ONIVA04G16610, ONIVA04G16660, ONIVA04G16670, ONIVA04G16680, ONIVA04G16710, ONIVA04G16750, ONIVA04G16770, ONIVA04G16780, ONIVA04G16810, ONIVA04G16840, ONIVA04G16920, ONIVA04G16930,
ONIVA04G17030, ONIVA04G17080, ONIVA04G17100, ONIVA04G17150, ONIVA04G17160, ONIVA04G17180, ONIVA04G17200, ONIVA04G17210, ONIVA04G17280, ONIVA04G17340, ONIVA04G17350, ONIVA04G17480, ONIVA04G17510, ONIVA04G17540, ONIVA04G17580, ONIVA04G17590, ONIVA04G17630, ONIVA04G17650, ONIVA04G17660, ONIVA04G17670, ONIVA04G17690, ONIVA04G17720, ONIVA04G17730, ONIVA04G17740, ONIVA04G17770,
ONIVA04G17780, ONIVA04G17810, ONIVA04G17830, ONIVA04G17870, ONIVA04G18160, ONIVA04G18170, ONIVA04G18190, ONIVA04G18220, ONIVA04G18240, ONIVA04G18270, ONIVA04G18300, ONIVA04G18320, ONIVA04G18340, ONIVA04G18350, ONIVA04G18380, ONIVA04G18510, ONIVA04G18520, ONIVA04G18570, ONIVA04G18580, ONIVA04G18630, ONIVA04G18650, ONIVA04G18660, ONIVA04G18730, ONIVA04G18750, ONIVA04G18760,
ONIVA04G18770, ONIVA04G18810, ONIVA04G18830, ONIVA04G18860, ONIVA04G18890, ONIVA04G18900, ONIVA04G18950, ONIVA04G18990, ONIVA04G19010, ONIVA04G19020, ONIVA04G19030, ONIVA04G19050, ONIVA04G19080, ONIVA04G19110, ONIVA04G19130, ONIVA04G19140, ONIVA04G19190, ONIVA04G19210, ONIVA04G19220, ONIVA04G19260, ONIVA04G19280, ONIVA04G19290, ONIVA04G19320, ONIVA04G19350, ONIVA04G19360
